Arginine and proline metabolism in Bacillus cereus subsp cytotoxis NVH 391 98
Subsystem of AGORA2 Bacillus cereus subsp cytotoxis NVH 391 98, a genome-scale metabolic model of Bacillus cereus subsp cytotoxis NVH 391 98, version 2.01. It holds 40 reactions and 40 genes.

reaction | equation | compartment | EC | gene rule | PMID
1P4H2CBXLAH: 1-Pyrroline-4-hydroxy-2-carboxylate aminohydrolase (decyclizing) | 1-Pyrroline-4-hydroxy-2-carboxylate + H2O + H+ <-> 2,5-Dioxopentanoate + Ammonium | cytosol | 3.5.4.22 | ribD | -
5DOAN: 5-deoxyadenosine nuclosidase | 5-Deoxyadenosine + H2O -> 5-deoxyribose + Adenine | cytosol | - | - | -
ACOTA: acetylornithine transaminase | N(2)-acetyl-L-ornithine + 2-Oxoglutarate <-> 2-acetamido-5-oxopentanoate + L-glutamate | cytosol | 2.6.1.11 | 315749.4.2894_7.peg | -
ORNTAC: ornithine transacetylase | N(2)-acetyl-L-ornithine + L-glutamate <-> N-acetyl-L-glutamate(2-) + Ornithine | cytosol | 2.3.1.35 | 315749.4.1727_17.peg | -
ACGK: acetylglutamate kinase | N-acetyl-L-glutamate(2-) + ATP -> N-acetyl-L-gamma-glutamyl phosphate(3-) + ADP | cytosol | 2.7.2.8 | 315749.4.2893_19_1.peg | -
ARGAMDTR: L-Arginine:glycine amidinotransferase | 4-Aminobutanoate + L-arginine <-> 4-Guanidinobutanoate + Ornithine | cytosol | - | fsa or fsa | -
ORNCD: ornithine cyclodeaminase | Ornithine -> Ammonium + L-proline | cytosol | 4.3.1.12 | 315749.4.2103.peg | -
P5CRyr: L-ProlineNADP+ 5-oxidoreductase | NADP+ + L-proline <-> 1-Pyrroline-5-carboxylate + 2 H+ + NADPH | cytosol | 1.5.1.2 | (proC or proC or proI or proI) or comER | -
PRO1x: L-ProlineNAD+ 5-Oxidoreductase | NAD+ + L-proline -> 1-Pyrroline-5-carboxylate + 2 H+ + NADH | cytosol | 1.5.1.2, 1.5.99.8 | proC or proC or proI or proI | -
PROD2: Proline Dehydrogenase | FAD + L-proline -> 1-Pyrroline-5-carboxylate + FADH2 + H+ | cytosol | 1.5.-.-, 1.5.99.8 | BCER98_RS18205 | -
ORNTA: ornithine transaminase | 2-Oxoglutarate + Ornithine -> L-Glutamate 5-semialdehyde + L-glutamate | cytosol | 2.6.1.13 | BCER98_RS04800 | -
ADMDC: Adenosylmethionine Decarboxylase | S-Adenosyl-L-methionine + H+ -> S-Adenosylmethioninamine + CO2 | cytosol | 4.1.1.50 | speD | -
ALPHNH: allophanate hydrolase | Allophanate + H2O + 3 H+ -> 2 CO2 + 2 Ammonium | cytosol | 3.5.1.54 | pxpB and BCER98_RS10545 | -
AMID: amidase | 4-Guanidinobutanamide + H2O -> 4-Guanidinobutanoate + Ammonium | cytosol | 3.5.1.4 | BCER98_RS13820 | -
AMID2: amidase | H2O + 2-Phenylacetamide -> Ammonium + phenylacetate | cytosol | 3.5.1.4 | BCER98_RS13820 | -
AMID4: amidase | Acetamide + H2O -> Acetate + Ammonium | cytosol | 3.5.1.4 | BCER98_RS13820 | -
AMID5: amidase | Acrylamide + H2O -> acrylate + Ammonium | cytosol | 3.5.1.4 | BCER98_RS13820 | -
ARGDA: Arginine deiminase | L-arginine + H2O -> L-citrulline + Ammonium | cytosol | 3.5.3.6 | (arcA or arcA) or (arcA or arcA) | -
ARGDC: arginine decarboxylase | L-arginine + H+ -> agmatinium(2+) + CO2 | cytosol | 4.1.1.19 | BCER98_RS13480 or BCER98_RS00175 or BCER98_RS13480 | -
AGMT: agmatinase | agmatinium(2+) + H2O -> Putrescine + Urea | cytosol | 3.5.3.11 | speB or speB | -
PSCNABT: Spermidine:putrescine 4-aminobutyltransferase | Putrescine + Spermidine <-> trimethylenediaminium + Homospermidine | cytosol | - | (BCER98_RS15055 or BCER98_RS15055) or BCER98_RS19760 | -
PTRCABT: Putrescine:putrescine 4-aminobutyltransferase (ammonia-forming) | 2 Putrescine <-> Homospermidine + Ammonium | cytosol | - | BCER98_RS15055 or BCER98_RS15055 | -
CBMKr: Carbamate kinase | ATP + CO2 + Ammonium <-> ADP + Carbamoyl phosphate + 2 H+ | cytosol | 2.7.2.2 | arcC or arcC | -
ACOCT: N-acetylornithine carbamoyltransferase | N(2)-acetyl-L-ornithine + Carbamoyl phosphate -> N-Acetyl-L-citrulline + phosphate | cytosol | 2.1.3.9 | tkt or tkt | -
CRTNIH: Creatinine iminohydrolase | creatinine + H2O + H+ <-> N-Methylhydantoin + Ammonium | cytosol | - | BCER98_RS14215 | -
MIMDZLDAH: N-Methylimidazolidine-2,4-dione amidohydrolase (ATP-hydrolysing) | ATP + 2 H2O + N-Methylhydantoin <-> ADP + 2 H+ + N-Carbamoylsarcosine + phosphate | cytosol | - | BCER98_RS19970 | -
EHGLAT: L-Erythro-4-Hydroxyglutamate:2-Oxoglutarate Aminotransferase | 2-Oxoglutarate + erythro-4-hydroxy-L-glutamate(1-) -> 4-hydroxy-2-oxoglutarate(2-) + L-glutamate | cytosol | 2.6.1.1 | BCER98_RS09640 or pdxR or BCER98_RS06760 or pdxR or BCER98_RS06760 | -
GGGABADr: gamma-glutamyl-gamma aminobutyric acid dehydrogenase | gamma-glutamyl-gamma-butyraldehyde + H2O + NADP+ <-> gamma-glutamyl-gamma aminobutyric acid + 2 H+ + NADPH | cytosol | 1.2.1.- | asd or asd | -
GGGABAH: gamma-glutamyl-gamma-aminobutyric acid hydrolase | gamma-glutamyl-gamma aminobutyric acid + H2O -> 4-Aminobutanoate + L-glutamate | cytosol | 3.5.1.94 | WP_041810070.1 | -
GGGABARr: Gamma-glutamyl-gamma aminobutyric acid dehydrogenase, NAD | gamma-glutamyl-gamma-butyraldehyde + H2O + NAD+ <-> gamma-glutamyl-gamma aminobutyric acid + 2 H+ + NADH | cytosol | 1.2.1.- | asd or asd | -
GSPMDS: Glutathionylspermidine synthetase | ATP + Reduced glutathione + Spermidine -> ADP + Glutathionylspermidine + H+ + phosphate | cytosol | 6.3.1.8 | BCER98_RS06980 or BCER98_RS06890 | -
MBPAOMT: S-Adenosyl-L-methionine:[myelin-basic-protein]-arginine N-omega methyltransferase | S-Adenosyl-L-methionine + [Myeline basic protein] L-arginine <-> S-Adenosyl-L-homocysteine + H+ + [Myeline basic protein] N(omega)-methyl-L-arginine | cytosol | - | metH | -
MTAN: methylthioadenosine nucleosidase | 5-Methylthioadenosine + H2O -> 5-Methylthio-D-ribose + Adenine | cytosol | 3.2.2.16 | (BCER98_RS09405 or mtnN) and (BCER98_RS09405 or BCER98_RS09405 or mtnN) | -
MTRK: 5-methylthioribose kinase | 5-Methylthio-D-ribose + ATP -> 5-Methylthio-5-deoxy-D-ribose 1-phosphate + ADP + H+ | cytosol | 2.7.1.100 | mtnK or BCER98_RS01895 | -
MTRI: 5-Methylthioribose-1-Phosphate Isomerase | 5-Methylthio-5-deoxy-D-ribose 1-phosphate <-> 5-Methylthio-5-deoxy-D-ribulose 1-phosphate | cytosol | 5.3.1.23 | mtnA or mtnA | -
MDRPD: 5-Methylthio-5-Deoxy-D-Ribulose 1-Phosphate Dehydratase | 5-Methylthio-5-deoxy-D-ribulose 1-phosphate -> 2,3-diketo-5-methylthio-1-phosphopentane + H2O | cytosol | 4.2.1.109 | BCER98_RS13840 | -
NOS1: Nitric Oxide Synthase (Intermediate Forming) | L-arginine + H+ + NADPH + O2 -> H2O + NADP+ + N-(omega)-Hydroxyarginine | cytosol | 1.14.13.39 | BCER98_RS19935 or BCER98_RS19935 | -
NWHARGOX: N-(omega)-Hydroxyarginine,NADPH:oxygen oxidoreductase (nitric-oxide-forming) | NADPH + 2 N-(omega)-Hydroxyarginine + 2 O2 -> 2 L-citrulline + 2 H2O + H+ + NADP+ + 2 Nitric oxide | cytosol | 1.14.13.165 | BCER98_RS19935 or BCER98_RS19935 | -
PROD3: Proline dehydrogenase (trans-4-Hydroxy-L-proline) | trans-4-hydroxy-L-proline + FAD <-> L-1-Pyrroline-3-hydroxy-5-carboxylate + FADH2 + H+ | cytosol | 1.5.99.8 | BCER98_RS18205 | -
SADH: Succinylarginine dihydrolase | 2 H2O + 2 H+ + N2-Succinyl-L-arginine -> CO2 + 2 Ammonium + N2-Succinyl-L-ornithine | cytosol | 2.6.1.69 | arcA or arcA | -